A KEGG organism pathway
Organism: Budorcas taxicolor (takin) (Eukaryotes > Animals > Mammals > Artiodactyla)
Genes are placed on KEGG's reference pathway by orthology. The organism may not use every step.

## Reaction sequence 1
1. Acyl-CoA + Acetyl-CoA => 3-Oxoacyl-CoA. Acyl-CoA + Acetyl-CoA <=> CoA + 3-Oxoacyl-CoA (R00391, EC 2.3.1.16). Catalysed by acetyl-CoA acyltransferase 2: ACAA2 (128067415); acetyl-CoA acyltransferase: HADHB (128055984).
2. 3-Oxoacyl-CoA <=> (3S)-3-Hydroxyacyl-CoA. (3S)-3-Hydroxyacyl-CoA + NAD+ <=> 3-Oxoacyl-CoA + NADH + H+ (R01778, EC 1.1.1.211, 1.1.1.35). Catalysed by 3-hydroxyacyl-CoA dehydrogenase: HADH (128049456); enoyl-CoA hydratase / long-chain 3-hydroxyacyl-CoA dehydrogenase: HADHA (128055273).
3. (3S)-3-Hydroxyacyl-CoA <=> trans-2,3-Dehydroacyl-CoA. (3S)-3-Hydroxyacyl-CoA <=> trans-2,3-Dehydroacyl-CoA + H2O (R02685, EC 4.2.1.17). Catalysed by enoyl-CoA hydratase: ECHS1 (128067731); enoyl-CoA hydratase / long-chain 3-hydroxyacyl-CoA dehydrogenase: HADHA.
4. trans-2,3-Dehydroacyl-CoA => Acyl-CoA. Acyl-CoA + NADP+ <=> trans-2,3-Dehydroacyl-CoA + NADPH + H+ (R07162, EC 1.3.1.38). Catalysed by mitochondrial enoyl-[acyl-carrier protein] reductase / trans-2-enoyl-CoA reductase: MECR (128069946).
5. From the substrate of step 1: Butanoyl-CoA + Acetyl-CoA => 3-Oxohexanoyl-CoA. Acetyl-CoA + Butanoyl-CoA <=> CoA + 3-Oxohexanoyl-CoA (R01177, EC 2.3.1.16). Catalysed by acetyl-CoA acyltransferase 2: ACAA2; acetyl-CoA acyltransferase: HADHB.
6. 3-Oxohexanoyl-CoA <=> (S)-Hydroxyhexanoyl-CoA. (S)-Hydroxyhexanoyl-CoA + NAD+ <=> 3-Oxohexanoyl-CoA + NADH + H+ (R04748, EC 1.1.1.211, 1.1.1.35). Catalysed by 3-hydroxyacyl-CoA dehydrogenase: HADH; enoyl-CoA hydratase / long-chain 3-hydroxyacyl-CoA dehydrogenase: HADHA.
7. (S)-Hydroxyhexanoyl-CoA <=> trans-Hex-2-enoyl-CoA. (S)-Hydroxyhexanoyl-CoA <=> trans-Hex-2-enoyl-CoA + H2O (R04749, EC 4.2.1.17). Catalysed by enoyl-CoA hydratase: ECHS1; enoyl-CoA hydratase / long-chain 3-hydroxyacyl-CoA dehydrogenase: HADHA.
8. trans-Hex-2-enoyl-CoA => Hexanoyl-CoA. trans-Hex-2-enoyl-CoA + NADPH + H+ <=> Hexanoyl-CoA + NADP+ (R06985, EC 1.3.1.38). Catalysed by mitochondrial enoyl-[acyl-carrier protein] reductase / trans-2-enoyl-CoA reductase: MECR.
9. Hexanoyl-CoA + Acetyl-CoA => 3-Oxooctanoyl-CoA. Hexanoyl-CoA + Acetyl-CoA <=> CoA + 3-Oxooctanoyl-CoA (R04747, EC 2.3.1.16). Catalysed by acetyl-CoA acyltransferase 2: ACAA2; acetyl-CoA acyltransferase: HADHB.
10. 3-Oxooctanoyl-CoA <=> (S)-3-Hydroxyoctanoyl-CoA. (S)-3-Hydroxyoctanoyl-CoA + NAD+ <=> 3-Oxooctanoyl-CoA + NADH + H+ (R04745, EC 1.1.1.211, 1.1.1.35). Catalysed by 3-hydroxyacyl-CoA dehydrogenase: HADH; enoyl-CoA hydratase / long-chain 3-hydroxyacyl-CoA dehydrogenase: HADHA.
11. (S)-3-Hydroxyoctanoyl-CoA <=> trans-Oct-2-enoyl-CoA. (S)-3-Hydroxyoctanoyl-CoA <=> trans-Oct-2-enoyl-CoA + H2O (R04746, EC 4.2.1.17). Catalysed by enoyl-CoA hydratase: ECHS1; enoyl-CoA hydratase / long-chain 3-hydroxyacyl-CoA dehydrogenase: HADHA.
12. trans-Oct-2-enoyl-CoA => Octanoyl-CoA. Octanoyl-CoA + NADP+ <=> trans-Oct-2-enoyl-CoA + NADPH + H+ (R03776, EC 1.3.1.38). Catalysed by mitochondrial enoyl-[acyl-carrier protein] reductase / trans-2-enoyl-CoA reductase: MECR.
13. Octanoyl-CoA + Acetyl-CoA => 3-Oxodecanoyl-CoA. Octanoyl-CoA + Acetyl-CoA <=> CoA + 3-Oxodecanoyl-CoA (R03778, EC 2.3.1.16). Catalysed by acetyl-CoA acyltransferase 2: ACAA2; acetyl-CoA acyltransferase: HADHB.
14. 3-Oxodecanoyl-CoA <=> (S)-Hydroxydecanoyl-CoA. (S)-Hydroxydecanoyl-CoA + NAD+ <=> 3-Oxodecanoyl-CoA + NADH + H+ (R04743, EC 1.1.1.211, 1.1.1.35). Catalysed by 3-hydroxyacyl-CoA dehydrogenase: HADH; enoyl-CoA hydratase / long-chain 3-hydroxyacyl-CoA dehydrogenase: HADHA.
15. (S)-Hydroxydecanoyl-CoA <=> trans-Dec-2-enoyl-CoA. (S)-Hydroxydecanoyl-CoA <=> trans-Dec-2-enoyl-CoA + H2O (R04744, EC 4.2.1.17). Catalysed by enoyl-CoA hydratase: ECHS1; enoyl-CoA hydratase / long-chain 3-hydroxyacyl-CoA dehydrogenase: HADHA.
16. trans-Dec-2-enoyl-CoA => Decanoyl-CoA. Decanoyl-CoA + NADP+ <=> trans-Dec-2-enoyl-CoA + NADPH + H+ (R04753, EC 1.3.1.38). Catalysed by mitochondrial enoyl-[acyl-carrier protein] reductase / trans-2-enoyl-CoA reductase: MECR.
17. Decanoyl-CoA + Acetyl-CoA => 3-Oxododecanoyl-CoA. Decanoyl-CoA + Acetyl-CoA <=> CoA + 3-Oxododecanoyl-CoA (R04742, EC 2.3.1.16). Catalysed by acetyl-CoA acyltransferase 2: ACAA2; acetyl-CoA acyltransferase: HADHB.
18. 3-Oxododecanoyl-CoA <=> (S)-3-Hydroxydodecanoyl-CoA. (S)-3-Hydroxydodecanoyl-CoA + NAD+ <=> 3-Oxododecanoyl-CoA + NADH + H+ (R04741, EC 1.1.1.211, 1.1.1.35). Catalysed by 3-hydroxyacyl-CoA dehydrogenase: HADH; enoyl-CoA hydratase / long-chain 3-hydroxyacyl-CoA dehydrogenase: HADHA.
19. (S)-3-Hydroxydodecanoyl-CoA <=> 2-trans-Dodecenoyl-CoA. (S)-3-Hydroxydodecanoyl-CoA <=> 2-trans-Dodecenoyl-CoA + H2O (R04170, EC 4.2.1.17). Catalysed by enoyl-CoA hydratase: ECHS1; enoyl-CoA hydratase / long-chain 3-hydroxyacyl-CoA dehydrogenase: HADHA.
20. 2-trans-Dodecenoyl-CoA => Lauroyl-CoA. Lauroyl-CoA + NADP+ <=> 2-trans-Dodecenoyl-CoA + NADPH + H+ (R03856, EC 1.3.1.38). Catalysed by mitochondrial enoyl-[acyl-carrier protein] reductase / trans-2-enoyl-CoA reductase: MECR.
21. Lauroyl-CoA + Acetyl-CoA => 3-Oxotetradecanoyl-CoA. Lauroyl-CoA + Acetyl-CoA <=> CoA + 3-Oxotetradecanoyl-CoA (R03858, EC 2.3.1.16). Catalysed by acetyl-CoA acyltransferase 2: ACAA2; acetyl-CoA acyltransferase: HADHB.
22. 3-Oxotetradecanoyl-CoA <=> (S)-3-Hydroxytetradecanoyl-CoA. (S)-3-Hydroxytetradecanoyl-CoA + NAD+ <=> 3-Oxotetradecanoyl-CoA + NADH (R04739, EC 1.1.1.211, 1.1.1.35). Catalysed by 3-hydroxyacyl-CoA dehydrogenase: HADH; enoyl-CoA hydratase / long-chain 3-hydroxyacyl-CoA dehydrogenase: HADHA.
23. (S)-3-Hydroxytetradecanoyl-CoA <=> trans-Tetradec-2-enoyl-CoA. (S)-3-Hydroxytetradecanoyl-CoA <=> trans-Tetradec-2-enoyl-CoA + H2O (R04740, EC 4.2.1.17). Catalysed by enoyl-CoA hydratase: ECHS1; enoyl-CoA hydratase / long-chain 3-hydroxyacyl-CoA dehydrogenase: HADHA.
24. trans-Tetradec-2-enoyl-CoA => Tetradecanoyl-CoA. Tetradecanoyl-CoA + NADP+ <=> trans-Tetradec-2-enoyl-CoA + NADPH + H+ (R03989, EC 1.3.1.38). Catalysed by mitochondrial enoyl-[acyl-carrier protein] reductase / trans-2-enoyl-CoA reductase: MECR.
25. Tetradecanoyl-CoA + Acetyl-CoA => 3-Oxopalmitoyl-CoA. Tetradecanoyl-CoA + Acetyl-CoA <=> CoA + 3-Oxopalmitoyl-CoA (R03991, EC 2.3.1.16). Catalysed by acetyl-CoA acyltransferase 2: ACAA2; acetyl-CoA acyltransferase: HADHB.
26. 3-Oxopalmitoyl-CoA <=> (S)-3-Hydroxyhexadecanoyl-CoA. (S)-3-Hydroxyhexadecanoyl-CoA + NAD+ <=> 3-Oxopalmitoyl-CoA + NADH + H+ (R04737, EC 1.1.1.211, 1.1.1.35). Catalysed by 3-hydroxyacyl-CoA dehydrogenase: HADH; enoyl-CoA hydratase / long-chain 3-hydroxyacyl-CoA dehydrogenase: HADHA.
27. (S)-3-Hydroxyhexadecanoyl-CoA <=> trans-Hexadec-2-enoyl-CoA. (S)-3-Hydroxyhexadecanoyl-CoA <=> trans-Hexadec-2-enoyl-CoA + H2O (R04738, EC 4.2.1.17). Catalysed by enoyl-CoA hydratase: ECHS1; enoyl-CoA hydratase / long-chain 3-hydroxyacyl-CoA dehydrogenase: HADHA.
28. trans-Hexadec-2-enoyl-CoA => Palmitoyl-CoA. Palmitoyl-CoA + NADP+ <=> trans-Hexadec-2-enoyl-CoA + NADPH + H+ (R01278, EC 1.3.1.38). Catalysed by mitochondrial enoyl-[acyl-carrier protein] reductase / trans-2-enoyl-CoA reductase: MECR.

## Further reactions
- Palmitoyl-CoA => Hexadecanoic acid. Palmitoyl-CoA + H2O <=> CoA + Hexadecanoic acid (R01274, EC 3.1.2.2, 3.1.2.22). Catalysed by acyl-coenzyme A thioesterase 1/2/4: 128054551, 128054553; palmitoyl-protein thioesterase: PPT1 (128045201), PPT2 (128055819); acyl-coenzyme A thioesterase 7: ACOT7 (128061367).
- Malonyl-CoA + Very-long-chain acyl-CoA => Very-long-chain 3-oxoacyl-CoA. Very-long-chain acyl-CoA + Malonyl-CoA <=> Very-long-chain 3-oxoacyl-CoA + CO2 + CoA (R10825, EC 2.3.1.199). Catalysed by elongation of very long chain fatty acids protein 6: ELOVL6 (128049938); elongation of very long chain fatty acids protein 2: ELOVL2 (128055091); elongation of very long chain fatty acids protein 5: ELOVL5 (128056154); elongation of very long chain fatty acids protein 1: ELOVL1 (128044751); elongation of very long chain fatty acids protein 3: ELOVL3 (128068016); elongation of very long chain fatty acids protein 4: ELOVL4 (128053469); elongation of very long chain fatty acids protein 7: ELOVL7 (128065932).
- Very-long-chain 3-oxoacyl-CoA => Very-long-chain (3R)-3-hydroxyacyl-CoA. Very-long-chain (3R)-3-hydroxyacyl-CoA + NADP+ <=> Very-long-chain 3-oxoacyl-CoA + NADPH + H+ (R10826, EC 1.1.1.330). Catalysed by 17beta-estradiol 17-dehydrogenase / very-long-chain 3-oxoacyl-CoA reductase: HSD17B12 (128060465), 128064136.
- Very-long-chain (3R)-3-hydroxyacyl-CoA => Very-long-chain trans-2,3-dehydroacyl-CoA. Very-long-chain (3R)-3-hydroxyacyl-CoA <=> Very-long-chain trans-2,3-dehydroacyl-CoA + H2O (R10827, EC 4.2.1.134). Catalysed by very-long-chain (3R)-3-hydroxyacyl-CoA dehydratase: HACD2 (128050554), HACD4 (128052674), HACD3 (128054067), HACD1 (128058612).
- Very-long-chain trans-2,3-dehydroacyl-CoA => Long-chain acyl-CoA. Very-long-chain acyl-CoA + NADP+ <=> Very-long-chain trans-2,3-dehydroacyl-CoA + NADPH + H+ (R10828, EC 1.3.1.93). Catalysed by very-long-chain enoyl-CoA reductase: TECR (128051601).
- Long-chain acyl-CoA => Long-chain fatty acid. Long-chain acyl-CoA + H2O <=> Long-chain fatty acid + CoA (R09450, EC 3.1.2.2). Catalysed by acyl-coenzyme A thioesterase 1/2/4: 128054551, 128054553; acyl-coenzyme A thioesterase THEM4: THEM4 (128045409); acyl-coenzyme A thioesterase 7: ACOT7; acyl-coenzyme A thioesterase THEM5: THEM5 (128045730); acyl-coenzyme A thioesterase MBLAC2: MBLAC2 (128051648).

## Compounds on the reference map, across all species
Acetyl-CoA; Acyl-CoA; Malonyl-CoA; Butanoyl-CoA; Palmitoyl-CoA; Fatty acid; Hexadecanoic acid; 3-Oxoacyl-CoA; 2,3-Dehydroacyl-CoA; Long-chain fatty acid; (3S)-3-Hydroxyacyl-CoA; trans-2,3-Dehydroacyl-CoA; Lauroyl-CoA; Octanoyl-CoA; Tetradecanoyl-CoA; Long-chain acyl-CoA; 2-trans-Dodecenoyl-CoA; (S)-3-Hydroxyhexadecanoyl-CoA; 3-Oxopalmitoyl-CoA; (S)-3-Hydroxytetradecanoyl-CoA; 3-Oxotetradecanoyl-CoA; (S)-3-Hydroxydodecanoyl-CoA; 3-Oxododecanoyl-CoA; (S)-Hydroxydecanoyl-CoA; 3-Oxodecanoyl-CoA; (S)-3-Hydroxyoctanoyl-CoA; 3-Oxooctanoyl-CoA; (S)-Hydroxyhexanoyl-CoA; 3-Oxohexanoyl-CoA; Hexanoyl-CoA; trans-Hex-2-enoyl-CoA; trans-Hexadec-2-enoyl-CoA; trans-Tetradec-2-enoyl-CoA; Decanoyl-CoA; trans-Dec-2-enoyl-CoA; trans-Oct-2-enoyl-CoA; Very-long-chain acyl-CoA; Very-long-chain 3-oxoacyl-CoA; Very-long-chain (3R)-3-hydroxyacyl-CoA; Very-long-chain trans-2,3-dehydroacyl-CoA

Name of this pathway: Fatty acid elongation - Budorcas taxicolor (takin)
KEGG pathway btax00062
Class: Metabolism > Lipid metabolism

## Modules complete in this genome
- Fatty acid elongation in endoplasmic reticulum (M00415)
- Fatty acid elongation in mitochondria (M00085)

## Related pathways
- Fatty acid degradation
